Organism: Mesotoga prima MesG1.Ag.4.2, genome GCF_000147715.2 (Thermotogota); 1 of 33 orthologous groups of one pathway present.

- Rpl7Ae, Ribosomal protein L7Ae (RNA K-turn-binding protein) (COG1358): THEBA_RS07640 (WP_006487088.1, 108 aa)
Not found in this genome: RPP1A (COG2058), RPL13 (COG4352), RPL14A (COG2163), RPL15A (COG1632), RPL18A (COG1727), RPL19A (COG2147), RPL20A (COG2157), RPL21A (COG2139), RPL24A (COG2075), RPL30E (COG1911), RPL31A (COG2097), Rpl32e (COG1717), RPL34A (COG2174), Rpl35A (COG2451), RPL43A (COG1997), RPL37A (COG2126), RPL39 (COG2167), RPL40A (COG1552), RPL42A (COG1631), RPS3A (COG1890), RPS4A (COG1471), RPS6A (COG2125), RPS8A (COG2007), RPS17A (COG1383), RPS19A (COG2238), RPS24A (COG2004), RPS25 (COG4901), RPS26B (COG4830), RPS27ae (COG1998), RPS27A (COG2051), RPS28A (COG2053), RPS30 (COG4919)

Pathway or system: Archaeal ribosomal proteins.
